A KEGG organism pathway
Organism: Metarhizium acridum (Eukaryotes > Fungi > Ascomycetes > Sordariomycetes)
The steps and any description are KEGG's general ones. This genome's genes are matched to them by orthology.

Reaction sequence 1
1) sn-Glycerol 3-phosphate => 1-Acyl-sn-glycerol 3-phosphate. sn-Glycerol 3-phosphate + Acyl-CoA <=> 1-Acyl-sn-glycerol 3-phosphate + CoA (R00851, EC 2.3.1.15). Catalysed by glycerol-3-phosphate O-acyltransferase / dihydroxyacetone phosphate acyltransferase: SCT1_1 (19246951).
2) 1-Acyl-sn-glycerol 3-phosphate => Phosphatidate. Phosphatidate + CoA <=> 1-Acyl-sn-glycerol 3-phosphate + Acyl-CoA (R02241, EC 2.3.1.51). Catalysed by lysophosphatidate acyltransferase: SLC1_1 (19244716); lysophospholipid acyltransferase: ale1_1 (19246196); TAG lipase / steryl ester hydrolase / phospholipase A2 / LPA acyltransferase: TGL5_1 (19253363); 1-acylglycerol-3-phosphate O-acyltransferase: vps66 (19246310).
3) Phosphatidate => 1,2-Diacyl-sn-glycerol. Phosphatidate + H2O <=> 1,2-Diacyl-sn-glycerol + Orthophosphate (R02239, EC 3.1.3.4). Catalysed by phosphatidate phosphatase LPIN: ned1_3 (19250508); diacylglycerol diphosphate phosphatase / phosphatidate phosphatase: J3458_019002 (19246280), J3458_000229 (19252293).
4) 1,2-Diacyl-sn-glycerol => Triacylglycerol. Triacylglycerol + CoA <=> 1,2-Diacyl-sn-glycerol + Acyl-CoA (R02251, EC 2.3.1.20). Catalysed by diacylglycerol O-acyltransferase 1: J3458_001181 (19251489).

Reaction sequence 2
1) Triacylglycerol => 1,2-Diacyl-sn-glycerol. Triacylglycerol + H2O <=> 1,2-Diacyl-sn-glycerol + Fatty acid (R02250, EC 3.1.1.3). Catalysed by triacylglycerol lipase: TGL2_1 (19251221), TGL2_2 (90961914); TAG lipase / steryl ester hydrolase / phospholipase A2 / LPA acyltransferase: TGL5_1; TAG lipase / lysophosphatidylethanolamine acyltransferase: TGL3_1 (19247301); lipase ATG15: ATG15_2 (19250999).
2) 1,2-Diacyl-sn-glycerol => 1-Acylglycerol. 1,2-Diacyl-sn-glycerol + H2O <=> 1-Acylglycerol + Fatty acid (R02687, EC 3.1.1.3). Catalysed by triacylglycerol lipase: TGL2_1, TGL2_2; TAG lipase / steryl ester hydrolase / phospholipase A2 / LPA acyltransferase: TGL5_1; TAG lipase / lysophosphatidylethanolamine acyltransferase: TGL3_1; lipase ATG15: ATG15_2.
3) 1-Acylglycerol => Glycerol. 1-Acylglycerol + H2O <=> Glycerol + Fatty acid (R01351, EC 3.1.1.23). Catalysed by acylglycerol lipase: J3458_009096 (19252880).

Further reactions
- sn-Glycerol 3-phosphate => Glycerol. sn-Glycerol 3-phosphate + H2O <=> Glycerol + Orthophosphate (R00841, EC 3.1.3.21). Catalysed by glycerol-1-phosphatase: GPP1_1 (19250485).
- Glycerol => sn-Glycerol 3-phosphate. ATP + Glycerol <=> ADP + sn-Glycerol 3-phosphate (R00847, EC 2.7.1.30). Catalysed by glycerol kinase: J3458_000559 (19246958).
- 1-Acylglycerol => 1,2-Diacyl-sn-glycerol. Acyl-CoA + 1-Acylglycerol <=> CoA + 1,2-Diacyl-sn-glycerol (R03755, EC 2.3.1.22). Catalysed by 2-acylglycerol O-acyltransferase 2: DGA1 (19248902).
- Digalactosyl-diacylglycerol => 1,2-Diacyl-3-beta-D-galactosyl-sn-glycerol. Digalactosyl-diacylglycerol + H2O <=> 1,2-Diacyl-3-beta-D-galactosyl-sn-glycerol + D-Galactose (R04470, EC 3.2.1.22). Catalysed by alpha-galactosidase: J3458_016491 (19249447), AGL2 (19249873), J3458_019181 (19253190).
- 1,2-Diacyl-sn-glycerol => Triacylglycerol. Phospholipid + 1,2-Diacyl-sn-glycerol <=> Lysophospholipid + Triacylglycerol (R05333, EC 2.3.1.158). Catalysed by phospholipid:diacylglycerol acyltransferase: LRO1 (19249027).
- 1-Acylglycerol => 1,2-Diacyl-sn-glycerol. 2,3-Dehydroacyl-CoA + 1-Acylglycerol <=> CoA + 1,2-Diacyl-sn-glycerol (R03756, EC 2.3.1.22). Catalysed by 2-acylglycerol O-acyltransferase 2: DGA1.
- Glycerone => Glycerone phosphate. ATP + Glycerone <=> ADP + Glycerone phosphate (R01011, EC 2.7.1.29). Catalysed by triose/dihydroxyacetone kinase / FAD-AMP lyase (cyclizing): J3458_004465 (19245494), dak1 (19250278).
- D-Glyceraldehyde <=> D-Glycerate. D-Glyceraldehyde + NAD+ + H2O <=> D-Glycerate + NADH + H+ (R01752, EC 1.2.1.3). Catalysed by aldehyde dehydrogenase (NAD+): ALD5_1 (19244405), J3458_005072 (19244542), ALD2_5 (19246660), ALD2_1 (19248568), ALD2_8 (19251172), J3458_013129 (19252510), J3458_004954 (90962426).
- D-Glycerate => 3-Phospho-D-glycerate. ATP + D-Glycerate <=> ADP + 3-Phospho-D-glycerate (R01514, EC 2.7.1.31). Catalysed by D-glycerate 3-kinase: J3458_002198 (90961831).
- Glycerol <=> Glycerone. Glycerol + NADP+ <=> Glycerone + NADPH + H+ (R01039, EC 1.1.1.156). Catalysed by glycerol 2-dehydrogenase (NADP+): J3458_004861 (19246568), J3458_004881 (19249219), J3458_004891 (90962399).
- Glycerol <=> D-Glyceraldehyde. Glycerol + NADP+ <=> D-Glyceraldehyde + NADPH + H+ (R01041, EC 1.1.1.2). Catalysed by alcohol dehydrogenase (NADP+): J3458_011787 (19246640), J3458_013392 (19247542), J3458_006943 (19253840).

The pathway described above: Glycerolipid metabolism - Metarhizium acridum
KEGG pathway maw00561
Class: Metabolism > Lipid metabolism

Modules complete in this genome
- Acylglycerol degradation (M00098)
- Triacylglycerol biosynthesis (M00089)
